Exchange/demand reaction in Lactobacillus algidus CMTALT10
Subsystem of AGORA2 Lactobacillus algidus CMTALT10, a genome-scale metabolic model of Lactobacillus algidus CMTALT10, version 2.01. It holds 124 reactions and 113 genes.
Reactions are grouped by the subsystem they have in other AGORA2 strains.

1. Demand for ATP, Cytosolic
   ATP + H2O -> ADP + H+ + phosphate  (cytoplasm)

2. DNA replication
   -> DNA replication  (cytoplasm)
   Genes: LALCM10_RS01535 and LALCM10_RS02195 and LALCM10_RS00955 and unknown gene and LALCM10_RS00005 and LALCM10_RS03935 and LALCM10_RS00030 and LALCM10_RS01585 and LALCM10_RS05755 and LALCM10_RS00025 and unknown gene and (LALCM10_RS01615 or LALCM10_RS01865) and LALCM10_RS01440 and LALCM10_RS05785 and LALCM10_RS00880 and LALCM10_RS01405 and LALCM10_RS01410 and LALCM10_RS00040 and LALCM10_RS01645 and LALCM10_RS03940 and LALCM10_RS00485 and LALCM10_RS00010 and LALCM10_RS01580

3. Protein biosynthesis
   -> Protein biosynthesis  (cytoplasm)
   Genes: LALCM10_RS06705 and LALCM10_RS01905 and LALCM10_RS01650 and LALCM10_RS07440 and LALCM10_RS04190 and LALCM10_RS04175 and LALCM10_RS05585 and LALCM10_RS02345 and LALCM10_RS01720 and LALCM10_RS02190 and LALCM10_RS00490 and LALCM10_RS04300 and LALCM10_RS03920 and LALCM10_RS04195 and (LALCM10_RS05220 or LALCM10_RS06180) and LALCM10_RS04305 and LALCM10_RS02535 and LALCM10_RS04275 and LALCM10_RS04240 and LALCM10_RS04230 and LALCM10_RS06225 and LALCM10_RS04270 and LALCM10_RS04255 and LALCM10_RS05915 and LALCM10_RS04185 and LALCM10_RS00885 and LALCM10_RS04315 and LALCM10_RS03925 and unknown gene and LALCM10_RS00055 and LALCM10_RS01715 and LALCM10_RS04215 and LALCM10_RS00975 and LALCM10_RS07785 and LALCM10_RS04140 and LALCM10_RS02510 and LALCM10_RS05855 and LALCM10_RS04245 and LALCM10_RS04250 and LALCM10_RS01685 and LALCM10_RS05865 and LALCM10_RS00995 and LALCM10_RS04235 and (LALCM10_RS00440 or LALCM10_RS05225) and LALCM10_RS07080 and LALCM10_RS06965 and LALCM10_RS04220 and LALCM10_RS00780 and LALCM10_RS04325 and LALCM10_RS03915 and LALCM10_RS04280 and LALCM10_RS07105 and LALCM10_RS02185 and LALCM10_RS04290 and LALCM10_RS05920 and LALCM10_RS00560 and LALCM10_RS04145 and LALCM10_RS00770 and LALCM10_RS05860 and LALCM10_RS04265 and LALCM10_RS00615 and LALCM10_RS01140 and LALCM10_RS04260 and LALCM10_RS04310 and LALCM10_RS00920 and LALCM10_RS00610 and LALCM10_RS00505 and LALCM10_RS04295 and LALCM10_RS07660 and LALCM10_RS04285 and LALCM10_RS00035 and (LALCM10_RS05890 or LALCM10_RS00645) and LALCM10_RS00500 and LALCM10_RS00045 and LALCM10_RS04330 and LALCM10_RS04225 and LALCM10_RS01655

4. RNA transcription
   -> RNA transcription  (cytoplasm)
   Genes: LALCM10_RS00090 and unknown gene and LALCM10_RS04180 and LALCM10_RS00990 and LALCM10_RS00950 and LALCM10_RS04345 and LALCM10_RS05580 and LALCM10_RS00085 and (LALCM10_RS06570 or LALCM10_RS04350) and LALCM10_RS01505 and unknown gene and LALCM10_RS01640 and LALCM10_RS01855

Boundary reactions, cytoplasm, leaves the system: 4-Hydroxy-benzyl alcohol; 5-deoxyribose; Hydroquinone; L-homocysteine.

Boundary reactions, extracellular, both ways: meso-2,6-Diaminoheptanedioate; 4-hydroxybenzoate; Acetate; Acetaldehyde; N-acetyl-D-glucosamine; D-alanine; L-alanyl-L-aspartate; L-alanyl-L-glutamine; L-alanyl-L-glutamate; L-alanylglycine; L-alanyl-L-histidine; L-alanyl-L-leucine; L-alanyl-L-threonine; L-arabinose; Arbutin; L-arginine; L-asparagine; Biotin; calcium(2+); Cadmium; cellobiose; L-cysteinylglycine; Choline; Choline sulfate; Chloride; Carbon dioxide; Co2+; L-Carnitine; Cu2+; 2-deoxy-D-ribose; Ethanol; Fe2+; Fe3+; Folate; Formate; D-Fructose; D-Galactose; galactitol; D-Glucosamine; D-glucose; D-gluconate; L-glutamine; L-glutamate; Glycine; Glycyl-L-asparagine; Glycyl-L-aspartate; glycine betaine; Glycerol; Gly-Cys; Glycyl-L-glutamine; Glycyl-L-glutamate; Glycylleucine; Glycyl-L-methionine; Glycylphenylalanine; Glycylproline; Glycyl-L-tyrosine; proton; Water; Hg2+; L-histidine; Hypoxanthine; L-isoleucine; potassium; D-lactate; L-lactate; L-leucine; L-lysine; Maltose; D-Mannose; mannotriose (beta-1,4); D-Methionine; L-methionine; L-methionyl-L-alanine; L-methionine-R-sulfoxide; L-Methionine Sulfoxide; magnesium; Mn2+; D-Mannitol; Menaquinone 7; Sodium; Nicotinate; Ammonium; O2; octadecanoate (n-C18:0); Ornithine; Lead; L-phenylalanine; Protoheme; hydrogenphosphate; (R)-Pantothenate; L-proline; Putrescine; D-ribose; Riboflavin; Salicin; D-glucitol; D-serine; L-serine; Siroheme; sulfate; Spermidine; Stachyose; Succinate; Sucrose; Thiamin; L-threonine; Trehalose; L-tryptophan; L-tyrosine; uracil; L-valine; Xanthine; aldehydo-D-xylose; Zinc.

Boundary reactions, cytoplasm, both ways: Produced biomass; Peptidoglycan polymer (n-1 subunits).